Pathway: Oxidative phosphorylation - Stenotrophomonas oahuensis
KEGG pathway sou00190
Organism: Stenotrophomonas oahuensis (Prokaryotes > Bacteria > other Gammaproteobacteria > Stenotrophomonas)
Genes are placed on KEGG's reference pathway by orthology. The organism may not use every step.
Class: Metabolism > Energy metabolism

## Reactions
- Succinate + Quinone => Fumarate + Hydroquinone. Quinone + Succinate <=> Hydroquinone + Fumarate (R02164, EC 1.3.5.1). Catalysed by succinate dehydrogenase flavoprotein subunit: sdhA (PDM29_15085); succinate dehydrogenase iron-sulfur subunit: PDM29_15090; succinate dehydrogenase cytochrome b subunit: sdhC (PDM29_15075); succinate dehydrogenase membrane anchor subunit: sdhD (PDM29_15080).
- Ubiquinone + NADH + H+ => Ubiquinol + NAD+. Ubiquinone + NADH + H+ + 4 H+ <=> Ubiquinol + NAD+ + 4 H+ (R11945, EC 7.1.1.2). Catalysed by NADH-quinone oxidoreductase subunit A: PDM29_00905; NADH-quinone oxidoreductase subunit B: PDM29_00900; NADH-quinone oxidoreductase subunit C: PDM29_00895; NADH-quinone oxidoreductase subunit D: PDM29_00890; NADH-quinone oxidoreductase subunit E: nuoE (PDM29_00885); NADH-quinone oxidoreductase subunit F: nuoF (PDM29_00880); NADH-quinone oxidoreductase subunit G: nuoG (PDM29_00875); NADH-quinone oxidoreductase subunit H: nuoH (PDM29_00870); NADH-quinone oxidoreductase subunit I: nuoI (PDM29_00865); NADH-quinone oxidoreductase subunit J: PDM29_00860; NADH-quinone oxidoreductase subunit K: nuoK (PDM29_00855); NADH-quinone oxidoreductase subunit L: nuoL (PDM29_00850); NADH-quinone oxidoreductase subunit M: PDM29_00845; NADH-quinone oxidoreductase subunit N: nuoN (PDM29_00840).

## Other genes on the map
- PDM29_04750: NAD(P)/FAD-dependent oxidoreductase [K03885; EC 1.6.5.9]
- petA (PDM29_14365): (GenBank) ubiquinol-cytochrome c reductase iron-sulfur subunit [K00411; EC 7.1.1.8]
- PDM29_14370: cytochrome bc complex cytochrome b subunit [K00412]
- PDM29_14375: cytochrome c1 [K00413]
- cyoE (PDM29_09285): (GenBank) heme o synthase [K02257; EC 2.5.1.141]
- cyoD (PDM29_13385): (GenBank) cytochrome o ubiquinol oxidase subunit IV [K02300]
- PDM29_09260: cytochrome c oxidase subunit 3 [K02276; EC 7.1.1.9]
- ctaD (PDM29_09245): (GenBank) cytochrome c oxidase subunit I [K02274; EC 7.1.1.9]
- coxB (PDM29_09240): (GenBank) cytochrome c oxidase subunit II [K02275; EC 7.1.1.9]
- PDM29_09255: cytochrome c oxidase assembly protein [K02258]
- PDM29_09280: COX15/CtaA family protein [K02259; EC 1.17.99.9]
- cyoC (PDM29_13380): (GenBank) cytochrome o ubiquinol oxidase subunit III [K02299]
- cyoB (PDM29_13375): (GenBank) cytochrome o ubiquinol oxidase subunit I [K02298; EC 7.1.1.3]
- cyoA (PDM29_13370): (GenBank) ubiquinol oxidase subunit II [K02297; EC 7.1.1.3]
- PDM29_06485: cytochrome ubiquinol oxidase subunit I [K00425; EC 7.1.1.7]
- PDM29_20630: cytochrome ubiquinol oxidase subunit I [K00425; EC 7.1.1.7]
- cydB (PDM29_06480): (GenBank) cytochrome d ubiquinol oxidase subunit II [K00426; EC 7.1.1.7]
- cydB (PDM29_20635): (GenBank) cytochrome d ubiquinol oxidase subunit II [K00426; EC 7.1.1.7]
- cydX (PDM29_20640): (GenBank) cytochrome bd-I oxidase subunit CydX [K00424; EC 7.1.1.7]
- PDM29_08315: cytochrome C [K08738]
- atpA (PDM29_04395): (GenBank) F0F1 ATP synthase subunit alpha [K02111; EC 7.1.2.2, 7.2.2.1]
- atpD (PDM29_04385): (GenBank) F0F1 ATP synthase subunit beta [K02112; EC 7.1.2.2, 7.2.2.1]
- atpG (PDM29_04390): (GenBank) F0F1 ATP synthase subunit gamma [K02115]
- PDM29_04400: F0F1 ATP synthase subunit delta [K02113]
- PDM29_04380: F0F1 ATP synthase subunit epsilon [K02114]
- atpC (PDM29_18430): (GenBank) ATP synthase F1 subunit epsilon [K02114]
- atpB (PDM29_04415): (GenBank) F0F1 ATP synthase subunit A [K02108]
- PDM29_04405: F0F1 ATP synthase subunit B [K02109]
- atpE (PDM29_04410): (GenBank) F0F1 ATP synthase subunit C [K02110]
- ppa (PDM29_03420): (GenBank) inorganic diphosphatase [K01507; EC 3.6.1.1]
- PDM29_15195: inorganic diphosphatase [K01507; EC 3.6.1.1]
- ppk1 (PDM29_11810): (GenBank) polyphosphate kinase 1 [K00937; EC 2.7.4.1]
- ppk2 (PDM29_11335): (GenBank) polyphosphate kinase 2 [K22468; EC 2.7.4.34]

## Modules complete in this genome
- Cytochrome bd ubiquinol oxidase (M00153)
- NADH:quinone oxidoreductase, prokaryotes (M00144)
- Succinate dehydrogenase, prokaryotes (M00149)
- Cytochrome bc1 complex respiratory unit (M00151)
- Cytochrome c oxidase, prokaryotes (M00155)
- Cytochrome o ubiquinol oxidase (M00417)
- F-type ATPase, prokaryotes and chloroplasts (M00157)
